# Multi-process regulation > calcium-dependent signalling > CBL-CIPK calcium sensor and kinase complex > CBL-dependent protein kinase (CIPK)

Organism: Zostera marina
Source: MapMan bin assignment (PLAZA 5.0)

Genes assigned to this bin (18):
Zosma01g04280, Zosma01g07720, Zosma01g17590, Zosma01g32850, Zosma02g20830, Zosma02g22050, Zosma02g22070, Zosma03g02040, Zosma03g06400, Zosma03g14160, Zosma03g17770, Zosma03g23610, Zosma03g36420, Zosma05g19500, Zosma05g26930, Zosma06g15970, Zosma06g21350, Zosma851g00030

Identifier: 27.7.6.2
Parent bin: Multi-process regulation > calcium-dependent signalling > CBL-CIPK calcium sensor and kinase complex
